# Fatty acid degradation - Luteibacter aegosomatis
KEGG pathway laeg00071
Organism: Luteibacter aegosomatis (Prokaryotes > Bacteria > other Gammaproteobacteria > Luteibacter)
Derived from the reference map by orthology, which does not show that the pathway is active here.
Only part of this genome's gene assignments is listed here.
Class: Metabolism > Lipid metabolism

## beta-Oxidation (module M00087, complete in this genome)
(1) Palmitoyl-CoA => trans-Hexadec-2-enoyl-CoA. Reaction R01279.
(2) trans-Hexadec-2-enoyl-CoA <=> (S)-3-Hydroxyhexadecanoyl-CoA. (S)-3-Hydroxyhexadecanoyl-CoA <=> trans-Hexadec-2-enoyl-CoA + H2O (R04738, EC 4.2.1.17). Catalysed by 3-hydroxyacyl-CoA dehydrogenase / enoyl-CoA hydratase / 3-hydroxybutyryl-CoA epimerase: L2Y94_12825.
(3) (S)-3-Hydroxyhexadecanoyl-CoA <=> 3-Oxopalmitoyl-CoA. (S)-3-Hydroxyhexadecanoyl-CoA + NAD+ <=> 3-Oxopalmitoyl-CoA + NADH + H+ (R04737, EC 1.1.1.35). Catalysed by 3-hydroxyacyl-CoA dehydrogenase / enoyl-CoA hydratase / 3-hydroxybutyryl-CoA epimerase: L2Y94_12825.
(4) 3-Oxopalmitoyl-CoA <=> Tetradecanoyl-CoA + Acetyl-CoA. Reaction R03991.
(5) Tetradecanoyl-CoA => trans-Tetradec-2-enoyl-CoA. Reaction R03990.
(6) trans-Tetradec-2-enoyl-CoA <=> (S)-3-Hydroxytetradecanoyl-CoA. (S)-3-Hydroxytetradecanoyl-CoA <=> trans-Tetradec-2-enoyl-CoA + H2O (R04740, EC 4.2.1.17). Catalysed by 3-hydroxyacyl-CoA dehydrogenase / enoyl-CoA hydratase / 3-hydroxybutyryl-CoA epimerase: L2Y94_12825.
(7) (S)-3-Hydroxytetradecanoyl-CoA <=> 3-Oxotetradecanoyl-CoA. (S)-3-Hydroxytetradecanoyl-CoA + NAD+ <=> 3-Oxotetradecanoyl-CoA + NADH (R04739, EC 1.1.1.35). Catalysed by 3-hydroxyacyl-CoA dehydrogenase / enoyl-CoA hydratase / 3-hydroxybutyryl-CoA epimerase: L2Y94_12825.
(8) 3-Oxotetradecanoyl-CoA <=> Lauroyl-CoA + Acetyl-CoA. Reaction R03858.
(9) Lauroyl-CoA => 2-trans-Dodecenoyl-CoA. Reaction R03857.
(10) 2-trans-Dodecenoyl-CoA <=> (S)-3-Hydroxydodecanoyl-CoA. (S)-3-Hydroxydodecanoyl-CoA <=> 2-trans-Dodecenoyl-CoA + H2O (R04170, EC 4.2.1.17). Catalysed by 3-hydroxyacyl-CoA dehydrogenase / enoyl-CoA hydratase / 3-hydroxybutyryl-CoA epimerase: L2Y94_12825.
(11) (S)-3-Hydroxydodecanoyl-CoA <=> 3-Oxododecanoyl-CoA. (S)-3-Hydroxydodecanoyl-CoA + NAD+ <=> 3-Oxododecanoyl-CoA + NADH + H+ (R04741, EC 1.1.1.35). Catalysed by 3-hydroxyacyl-CoA dehydrogenase / enoyl-CoA hydratase / 3-hydroxybutyryl-CoA epimerase: L2Y94_12825.
(12) 3-Oxododecanoyl-CoA <=> Decanoyl-CoA + Acetyl-CoA. Reaction R04742.
(13) Decanoyl-CoA => trans-Dec-2-enoyl-CoA. Reaction R04754.
(14) trans-Dec-2-enoyl-CoA <=> (S)-Hydroxydecanoyl-CoA. (S)-Hydroxydecanoyl-CoA <=> trans-Dec-2-enoyl-CoA + H2O (R04744, EC 4.2.1.17). Catalysed by 3-hydroxyacyl-CoA dehydrogenase / enoyl-CoA hydratase / 3-hydroxybutyryl-CoA epimerase: L2Y94_12825.
(15) (S)-Hydroxydecanoyl-CoA <=> 3-Oxodecanoyl-CoA. Reaction R04743.
(16) 3-Oxodecanoyl-CoA <=> Octanoyl-CoA + Acetyl-CoA. Reaction R03778.
(17) Octanoyl-CoA => trans-Oct-2-enoyl-CoA. Reaction R03777.
(18) trans-Oct-2-enoyl-CoA <=> (S)-3-Hydroxyoctanoyl-CoA. (S)-3-Hydroxyoctanoyl-CoA <=> trans-Oct-2-enoyl-CoA + H2O (R04746, EC 4.2.1.17). Catalysed by 3-hydroxyacyl-CoA dehydrogenase / enoyl-CoA hydratase / 3-hydroxybutyryl-CoA epimerase: L2Y94_12825.
(19) (S)-3-Hydroxyoctanoyl-CoA <=> 3-Oxooctanoyl-CoA. (S)-3-Hydroxyoctanoyl-CoA + NAD+ <=> 3-Oxooctanoyl-CoA + NADH + H+ (R04745, EC 1.1.1.35). Catalysed by 3-hydroxyacyl-CoA dehydrogenase / enoyl-CoA hydratase / 3-hydroxybutyryl-CoA epimerase: L2Y94_12825.
(20) 3-Oxooctanoyl-CoA <=> Hexanoyl-CoA + Acetyl-CoA. Reaction R04747.
(21) Hexanoyl-CoA => trans-Hex-2-enoyl-CoA. Reaction R04751.
(22) trans-Hex-2-enoyl-CoA <=> (S)-Hydroxyhexanoyl-CoA. (S)-Hydroxyhexanoyl-CoA <=> trans-Hex-2-enoyl-CoA + H2O (R04749, EC 4.2.1.17). Catalysed by 3-hydroxyacyl-CoA dehydrogenase / enoyl-CoA hydratase / 3-hydroxybutyryl-CoA epimerase: L2Y94_12825.
(23) (S)-Hydroxyhexanoyl-CoA <=> 3-Oxohexanoyl-CoA. (S)-Hydroxyhexanoyl-CoA + NAD+ <=> 3-Oxohexanoyl-CoA + NADH + H+ (R04748, EC 1.1.1.35). Catalysed by 3-hydroxyacyl-CoA dehydrogenase / enoyl-CoA hydratase / 3-hydroxybutyryl-CoA epimerase: L2Y94_12825.
(24) 3-Oxohexanoyl-CoA <=> Butanoyl-CoA + Acetyl-CoA. Acetyl-CoA + Butanoyl-CoA <=> CoA + 3-Oxohexanoyl-CoA (R01177, EC 2.3.1.9). Catalysed by acetyl-CoA C-acetyltransferase: L2Y94_07065, L2Y94_20210.
(25) Butanoyl-CoA => Crotonoyl-CoA. Reaction R01175.
(26) Crotonoyl-CoA <=> (S)-3-Hydroxybutanoyl-CoA. (S)-3-Hydroxybutanoyl-CoA <=> Crotonoyl-CoA + H2O (R03026, EC 4.2.1.17). Catalysed by 3-hydroxyacyl-CoA dehydrogenase / enoyl-CoA hydratase / 3-hydroxybutyryl-CoA epimerase: L2Y94_12825.
(27) (S)-3-Hydroxybutanoyl-CoA <=> Acetoacetyl-CoA. (S)-3-Hydroxybutanoyl-CoA + NAD+ <=> Acetoacetyl-CoA + NADH + H+ (R01975, EC 1.1.1.35). Catalysed by 3-hydroxyacyl-CoA dehydrogenase / enoyl-CoA hydratase / 3-hydroxybutyryl-CoA epimerase: L2Y94_12825.
(28) Acetoacetyl-CoA <=> Acetyl-CoA. 2 Acetyl-CoA <=> CoA + Acetoacetyl-CoA (R00238, EC 2.3.1.9). Catalysed by acetyl-CoA C-acetyltransferase: L2Y94_07065, L2Y94_20210.

## Further reactions
  Hexadecanoic acid <=> Palmitoyl-CoA. ATP + Hexadecanoic acid + CoA <=> AMP + Palmitoyl-CoA + Diphosphate (R01280, EC 6.2.1.3). Catalysed by long-chain-fatty-acid---CoA ligase: L2Y94_10910.
  (S)-3-Hydroxybutanoyl-CoA <=> (R)-3-Hydroxybutanoyl-CoA (R03276, EC 5.1.2.3). Catalysed by 3-hydroxyacyl-CoA dehydrogenase / enoyl-CoA hydratase / 3-hydroxybutyryl-CoA epimerase: L2Y94_12825.
  Aldehyde <=> Fatty acid. Aldehyde + NAD+ + H2O <=> Fatty acid + NADH + H+ (R00631, EC 1.2.1.3). Catalysed by aldehyde dehydrogenase (NAD+): L2Y94_07195.

## Modules complete in this genome
  beta-Oxidation, acyl-CoA synthesis (M00086)
  beta-Oxidation (M00087)
